A KEGG organism pathway
Organism: Vibrio tubiashii (Prokaryotes > Bacteria > other Gammaproteobacteria > Vibrio)
Derived from the reference map by orthology, which does not show that the pathway is active here.

## Reactions
- Propenoyl-CoA <=> 3-Hydroxypropionyl-CoA. 3-Hydroxypropionyl-CoA <=> Propenoyl-CoA + H2O (R03045, EC 4.2.1.17). Catalysed by 3-hydroxyacyl-CoA dehydrogenase / enoyl-CoA hydratase / 3-hydroxybutyryl-CoA epimerase: fadJ (IX91_04825); 3-hydroxyacyl-CoA dehydrogenase / enoyl-CoA hydratase / 3-hydroxybutyryl-CoA epimerase / enoyl-CoA isomerase: fadB (IX91_15325).
- 3-Oxopropanoate => Acetyl-CoA. 3-Oxopropanoate + CoA + NAD+ <=> Acetyl-CoA + CO2 + NADH + H+ (R00705, EC 1.2.1.18, 1.2.1.27). Catalysed by malonate-semialdehyde dehydrogenase (acetylating) / methylmalonate-semialdehyde dehydrogenase: IX91_06445, IX91_20830.
- 3-Oxopropanoate => Acetyl-CoA. 3-Oxopropanoate + CoA + NADP+ <=> Acetyl-CoA + CO2 + NADPH + H+ (R00706, EC 1.2.1.18). Catalysed by malonate-semialdehyde dehydrogenase (acetylating) / methylmalonate-semialdehyde dehydrogenase: IX91_06445, IX91_20830.
- beta-Alanine => Pantothenate. ATP + (R)-Pantoate + beta-Alanine <=> AMP + Diphosphate + Pantothenate (R02473, EC 6.3.2.1). Catalysed by pantoate--beta-alanine ligase: panC (IX91_02350).

## Compounds on the reference map, across all species
Acetyl-CoA; L-Aspartate; Malonyl-CoA; beta-Alanine; Propanoyl-CoA; Uracil; L-Histidine; 3-Oxopropanoate; Spermidine; 4-Aminobutanoate; Malonate; Carnosine; 5,6-Dihydrouracil; 4-Aminobutyraldehyde; Spermine; Propynoate; Pantothenate; Propenoyl-CoA; 1,3-Diaminopropane; 3-Hydroxypropanoate; N-Acetyl-beta-alanine; beta-Alanyl-N(pi)-methyl-L-histidine; beta-Alanyl-CoA; 3-Ureidopropionate; D-4'-Phosphopantothenate; Quinolinate; beta-Alanyl-L-arginine; beta-Alanyl-L-lysine; 3-Aminopropanal; 3-Hydroxypropionyl-CoA; beta-Nitropropanoate; 3-Aminopropiononitrile

The pathway described above: beta-Alanine metabolism - Vibrio tubiashii
KEGG pathway vtu00410
Class: Metabolism > Metabolism of other amino acids

## Related pathways
- Fatty acid biosynthesis; Pyrimidine metabolism; Alanine, aspartate and glutamate metabolism; Arginine and proline metabolism; Cyanoamino acid metabolism; Propanoate metabolism; Pantothenate and CoA biosynthesis
